Signalling to RAS

Organism: Caenorhabditis elegans
Source: Reactome R-CEL-167044; GO: Ras protein signal transduction (GO:0007265)

Inferred computationally, by protein orthology, from the curated human pathway; names of forms and residue numbers follow that pathway's proteins.

Parent pathway: Signalling to ERKs
Sub-pathways:
- p38MAPK events

Evidence (PubMed): 11520933

Participating genes (sub-pathways included) (7): let-60, mak-1, mak-2, pmk-1, pmk-2, pmk-3, rgl-1